EMBL GEMs Nonomuraea jiangxiensis CGMCC 4 6533: Reactions with no subsystem
Organism: Nonomuraea jiangxiensis CGMCC 4 6533
23 reactions and 16 genes.

- NAD+ + 1-Propanol <=> H+ + NADH + Propanal in the cytosol. Alcohol dehydrogenase (propanol) (EC 1.1.1.202), encoded by WP_090934285.1.
- Acetaldehyde + H2O + Ferredoxin (oxidized form 4:2) => Acetate + 3 H+ + Ferredoxin (reduced form 4:2) in the cytosol. Acetaldehyde:ferredoxin oxidoreductase, encoded by WP_090945279.1.
- Arsenate + Reduced thioredoxin => Arsenite + H2O + Oxidized thioredoxin in the cytosol. Arsenate reductase (thioredoxin) (EC 1.20.4.4), encoded by WP_090937635.1.
- 4-Carboxymuconolactone => CO2 + H+ + 5-Oxo-4,5-dihydrofuran-2-acetate in the cytosol. 4 carboxymuconolactone decarboxylase (EC 4.1.1.44), encoded by WP_090929646.1.
- L-Glutamate + Mercaptopyruvate => 2-Oxoglutarate + L-Cysteine in the cytosol. Cysteine transaminase irreversible (EC 2.6.1.3), encoded by WP_090944694.1.
- L-Cysteine + H+ + NADPH => L-Alanine + Hydrogen sulfide + NADP+ in the cytosol. Cysteine lyase (nadph), encoded by WP_090932678.1.
- 0.000215957 10-Formyltetrahydrofolate + 0.497466 L-Alanine + 0.000215957 S-Adenosyl-L-methionine + 0.286451 L-Arginine + 0.233442 L-Asparagine + 0.233442 L-Aspartate + 52.4155 ATP + 0.00504062 Calcium + 0.00504062 Chloride + 0.000557809 CoA + 9.68419e-05 Co2+ + 0.129292 CTP + 0.000686609 Cu2+ + 0.0886878 L-Cysteine + 0.0253397 DATP + 0.0261638 DCTP + 0.0261638 DGTP + 0.0253397 DTTP + 0.000215957 FAD + 0.00650293 Fe2+ + 0.00756142 Fe3+ + 0.254849 L-Glutamine + 0.254849 L-Glutamate + 0.59329 Glycine + 0.208303 GTP + 47.0666 H2O + 0.0917461 L-Histidine + 0.281354 L-Isoleucine + 0.189029 Potassium + 0.436303 L-Leucine + 0.332324 L-Lysine + 0.148832 L-Methionine + 0.00840103 Magnesium + 0.000215957 5,10-Methylenetetrahydrofolate + 0.000669178 Mn2+ + 9.68419e-05 Menaquinol 8 + 0.00177318 NAD+ + 0.000432883 NADP+ + 0.179414 L-Phenylalanine + 0.214074 L-Proline + 0.000215957 Pyridoxal 5'-phosphate + 0.000215957 Riboflavin + 0.208977 L-Serine + 0.004201 Sulfate + 0.000215957 5,6,7,8-Tetrahydrofolate + 0.000215957 Thiamine diphosphate + 0.245675 L-Threonine + 0.0550478 L-Tryptophan + 0.133541 L-Tyrosine + 0.0968419 Undecaprenyl-diphospho-N-acetylmuramoyl-(N-acetylglucosamine)-L-ala-D-glu-meso-2,6-diaminopimeloyl-D-ala-D-ala + 0.139553 UTP + 0.409798 L-Valine + 0.000330231 Zinc => 52.2462 ADP + 52.2462 H+ + 52.242 Phosphate + 0.749462 Diphosphate in the cytosol. Biomass reaction, no gene assigned.
- 2 Reduced glutathione + S-Sulfo-L-cysteine <=> L-Cysteine + Oxidized glutathione + H+ + Sulfite in the cytosol. SCYSSL, no gene assigned.
- L-Homocysteine + L-Serine => H2O + L Cystathionine in the cytosol. Cystathionine b synthase, no gene assigned.
- H2O + L Cystathionine => 2-Oxobutanoate + L-Cysteine + Ammonium in the cytosol. Cystathionine g lyase, encoded by WP_090933578.1.
- (S)-3-Hydroxydodecanoyl-CoA <=> H2O + Trans Dodec 2 enoyl CoA in the cytosol. 3 hydroxyacyl CoA dehydratase  3 hydroxydodecanoyl CoA, encoded by WP_090932119.1.
- (S)-2-Acetolactate + H+ + NADPH => (R)-2,3-Dihydroxy-3-methylbutanoate + NADP+ in the cytosol. Acetohydroxy acid isomeroreductase (EC 1.1.1.86), encoded by WP_090938991.1.
- 3-Oxohexanoyl-CoA + CoA => Acetyl-CoA + Butanoyl-CoA in the cytosol. 3-ketoacyl-CoA thiolase (EC 2.3.1.9), encoded by WP_090929481.1 or WP_090945063.1 or WP_090946889.1.
- Acetoacetyl-CoA + Acetyl-CoA + H2O => CoA + H+ + Hydroxymethylglutaryl CoA in the cytosol. Hydroxymethylglutaryl CoA synthase (ir) (EC 2.3.3.10), no gene assigned.
- 3-Oxooctanoyl-CoA + CoA => Acetyl-CoA + Hexanoyl-CoA (n-C6:0CoA) in the cytosol. 3-ketoacyl-CoA thiolase (EC 2.3.1.9), encoded by WP_090929481.1 or WP_090945063.1 or WP_090946889.1.
- 3-Oxodecanoyl-CoA + CoA => Acetyl-CoA + Octanoyl-CoA (n-C8:0CoA) in the cytosol. 3-ketoacyl-CoA thiolase (EC 2.3.1.9), encoded by WP_090929481.1 or WP_090945063.1 or WP_090946889.1.
- 3-Oxododecanoyl-CoA + CoA => Acetyl-CoA + Decanoyl-CoA (n-C10:0CoA) in the cytosol. 3-ketoacyl-CoA thiolase (EC 2.3.1.9), encoded by WP_090929481.1 or WP_090945063.1 or WP_090946889.1.
- 3-Oxotetradecanoyl-CoA + CoA => Acetyl-CoA + Dodecanoyl-CoA (n-C12:0CoA) in the cytosol. 3-ketoacyl-CoA thiolase (EC 2.3.1.9), encoded by WP_090929481.1 or WP_090945063.1 or WP_090946889.1.
- 3-Oxohexadecanoyl-CoA + CoA => Acetyl-CoA + Tetradecanoyl-CoA (n-C14:0CoA) in the cytosol. 3-ketoacyl-CoA thiolase (EC 2.3.1.9), encoded by WP_090929481.1 or WP_090945063.1 or WP_090946889.1.
- Nicotinate D-ribonucleotide + Diphosphate <=> H+ + Nicotinate + 5-Phospho-alpha-D-ribose 1-diphosphate in the cytosol. Nicotinate phosphoribosyltransferase, encoded by WP_090935658.1.
- 3-Phospho-D-glyceroyl phosphate + ADP <=> 3-Phospho-D-glycerate + ATP in the cytosol. Phosphoglycerate kinase, encoded by WP_090942953.1.
- 3-Phospho-D-glycerate <=> D-Glycerate 2-phosphate in the cytosol. Phosphoglycerate mutase (EC 5.4.2.12), encoded by WP_090930828.1.
- D-Glucose 6-phosphate + H2O => D-Glucose + Phosphate in the cytosol. PPGKr (EC 3.1.3.9), encoded by WP_090946924.1.

Genes: WP_090934285.1, WP_090945279.1, WP_090937635.1, WP_090929646.1, WP_090932678.1, WP_090944694.1, WP_090933578.1, WP_090932119.1, WP_090938991.1, WP_090929481.1, WP_090945063.1, WP_090946889.1, WP_090935658.1, WP_090942953.1, WP_090930828.1, WP_090946924.1